Glutathione metabolism in unclassified Sutterellaceae (metagenomic species pangenome msp_1958)
Subsystem of Gut microbiome atlas model msp_1958, a genome-scale metabolic model of unclassified Sutterellaceae (metagenomic species pangenome msp_1958). It holds 6 reactions.
The model file names no subsystems; reactions are grouped by the subsystem or pathway that their identifiers have in BiGG, VMH, KEGG or MetaCyc, so a group may be only a fragment of its pathway.

1. glutathione:NADP+ oxidoreductase, EC 1.6.4.2, 1.8.1.7
   NADPH + H+ + Oxidized glutathione -> NADP + 2 GSH  (cytosol)

2. glutathione hydralase (periplasmic), EC 2.3.2.2, 3.4.11.4
   H2O + GSH <-> L-Glutamate + Cys-Gly  (cytosol)

3. membrane alanyl aminopeptidase, EC 3.4.11.2, 3.4.11.1, 3.4.11.23, 3.4.13.3
   H2O + Cys-Gly <-> Glycine + L-Cysteine  (cytosol)

4. (5-Glutamyl)-peptide:amino-acid 5-glutamyltransferase, EC 2.3.2.2
   GSH + L-Amino acid <-> Cys-Gly + (5-L-Glutamyl)-L-amino acid  (cytosol)

5. 2'-deoxyribonucleoside-diphosphate:tryparedoxin-disulfide, EC 1.17.4.1
   H2O + 2'-Deoxyribonucleoside diphosphate + Tryparedoxin disulfide -> 2 H+ + Ribonucleoside diphosphate + Tryparedoxin  (cytosol)

6. 2'-deoxyribonucleoside-diphosphate:trypanothione-disulfide, EC 1.17.4.1
   TSH + Ribonucleoside diphosphate -> H2O + TSST + 2'-Deoxyribonucleoside diphosphate  (cytosol)